Pathway: Tyrosine metabolism - Sphingomonas paeninsulae
KEGG pathway spha00350
Organism: Sphingomonas paeninsulae (Prokaryotes > Bacteria > Alphaproteobacteria > Sphingomonas)
The steps and any description are KEGG's general ones. This genome's genes are matched to them by orthology.
Class: Metabolism > Amino acid metabolism

## Reactions
L-Tyrosine <=> 3-(4-Hydroxyphenyl)pyruvate. L-Tyrosine + 2-Oxoglutarate <=> 3-(4-Hydroxyphenyl)pyruvate + L-Glutamate (R00734, EC 2.6.1.9). Catalysed by histidinol-phosphate aminotransferase: D3Y57_12505.
3-(4-Hydroxyphenyl)pyruvate => Homogentisate. 3-(4-Hydroxyphenyl)pyruvate + Oxygen <=> Homogentisate + CO2 (R02521, EC 1.13.11.27). Catalysed by 4-hydroxyphenylpyruvate dioxygenase: hppD (D3Y57_09725).
4-Fumarylacetoacetate => Acetoacetate + Fumarate. Acetoacetate + Fumarate <=> 4-Fumarylacetoacetate + H2O (R01364, EC 3.7.1.2). Catalysed by fumarylacetoacetate (FAA) hydrolase: D3Y57_09715.
Succinate semialdehyde => Succinate. Succinate semialdehyde + NAD+ + H2O <=> Succinate + NADH + H+ (R00713, EC 1.2.1.16). Catalysed by succinate-semialdehyde dehydrogenase / glutarate-semialdehyde dehydrogenase: D3Y57_00175, D3Y57_14875.
Succinate semialdehyde => Succinate. Succinate semialdehyde + NADP+ + H2O <=> Succinate + NADPH + H+ (R00714, EC 1.2.1.16, 1.2.1.79). Catalysed by succinate-semialdehyde dehydrogenase / glutarate-semialdehyde dehydrogenase: D3Y57_00175, D3Y57_14875.
3,4-Dihydroxyphenylethyleneglycol <=> 3,4-Dihydroxymandelaldehyde. 3,4-Dihydroxyphenylethyleneglycol + NAD+ <=> 3,4-Dihydroxymandelaldehyde + NADH + H+ (R04880, EC 1.1.1.1). Catalysed by S-(hydroxymethyl)glutathione dehydrogenase / alcohol dehydrogenase: D3Y57_02585, D3Y57_10825, D3Y57_14825; alcohol dehydrogenase, propanol-preferring: D3Y57_00160, adhP (D3Y57_00200).
